A KEGG organism pathway
Organism: Bacillaceae bacterium IKA-2 (Prokaryotes > Bacteria > Bacilli > unclassified Bacillaceae)
Projected from a reference pathway through KEGG orthologs, so not all of it need apply to this organism.
Only part of this genome's gene assignments is listed here.

Genes
* ligA (RJD24_21140): DNA ligase (NAD+) [K01972; EC 6.5.1.2]
* polA (RJD24_16440): DNA polymerase I [K02335; EC 2.7.7.7]
* mutY (RJD24_20390): A/G-specific adenine glycosylase [K03575; EC 3.2.2.31]
* RJD24_01860: uracil-DNA glycosylase [K03648; EC 3.2.2.27]
* recJ (RJD24_03885): single-stranded-DNA-specific exonuclease [K07462; EC 3.1.-.-]
* mutM (RJD24_16435): formamidopyrimidine-DNA glycosylase [K10563; EC 3.2.2.23, 4.2.99.18]
* nth (RJD24_06485): endonuclease III [K10773; EC 3.2.2.-, 4.2.99.18]

The pathway described above: Base excision repair - Bacillaceae bacterium IKA-2
KEGG pathway bbam03410
Class: Genetic Information Processing > Replication and repair
